Aminoacyl-tRNA synthetases in Pelagerythrobacter marensis KCTC 22370

Genome GCF_001028625.1 (Alphaproteobacteria); 22 of 26 orthologous groups present.

- AlaS, Alanyl-tRNA synthetase (COG0013; EC 6.1.1.7): AM2010_RS06005 (WP_047806294.1, 895 aa)
  tRNA(Ala) + L-alanine + ATP = L-alanyl-tRNA(Ala) + AMP + diphosphate
- ArgS, Arginyl-tRNA synthetase (COG0018; EC 6.1.1.19): AM2010_RS01965 (WP_047805643.1, 585 aa)
  tRNA(Arg) + L-arginine + ATP = L-arginyl-tRNA(Arg) + AMP + diphosphate
- AspS, Aspartyl-tRNA synthetase (COG0173; EC 6.1.1.12): AM2010_RS03845 (WP_047805952.1, 606 aa)
  tRNA(Asp) + L-aspartate + ATP = L-aspartyl-tRNA(Asp) + AMP + diphosphate
- CysS, Cysteinyl-tRNA synthetase (COG0215; EC 6.1.1.16): AM2010_RS07520 (WP_047806546.1, 483 aa)
  tRNA(Cys) + L-cysteine + ATP = L-cysteinyl-tRNA(Cys) + AMP + diphosphate
- GatA, Asp-tRNAAsn/Glu-tRNAGln amidotransferase A subunit or related amidase (COG0154; EC 6.3.5.7): AM2010_RS01825 (WP_047805620.1, 499 aa), AM2010_RS02670 (WP_047805762.1, 444 aa)
  L-glutamyl-tRNA(Gln) + L-glutamine + ATP + H2O = L-glutaminyl-tRNA(Gln) + L-glutamate + ADP + phosphate + H(+)
- GatB, Asp-tRNAAsn/Glu-tRNAGln amidotransferase B subunit (COG0064): AM2010_RS01835 (WP_047807612.1, 498 aa)
- GatC, Asp-tRNAAsn/Glu-tRNAGln amidotransferase C subunit (COG0721): AM2010_RS01820 (WP_047805619.1, 100 aa)
- GlyS, Glycyl-tRNA synthetase beta subunit (COG0751; EC 6.1.1.14): AM2010_RS04365 (WP_047806034.1, 776 aa)
  tRNA(Gly) + glycine + ATP = glycyl-tRNA(Gly) + AMP + diphosphate
- GlyQ, Glycyl-tRNA synthetase alpha subunit (COG0752; EC 6.1.1.14): AM2010_RS04360 (WP_047806033.1, 299 aa)
  tRNA(Gly) + glycine + ATP = glycyl-tRNA(Gly) + AMP + diphosphate
- HisS, Histidyl-tRNA synthetase (COG0124; EC 6.1.1.21): AM2010_RS10140 (WP_047806959.1, 416 aa)
  tRNA(His) + L-histidine + ATP = L-histidyl-tRNA(His) + AMP + diphosphate + H(+)
- IleS, Isoleucyl-tRNA synthetase (COG0060; EC 6.1.1.5): AM2010_RS10845 (WP_047807073.1, 970 aa)
  tRNA(Ile) + L-isoleucine + ATP = L-isoleucyl-tRNA(Ile) + AMP + diphosphate
- LeuS, Leucyl-tRNA synthetase (COG0495; EC 6.1.1.4): AM2010_RS11745 (WP_047807225.1, 839 aa)
  tRNA(Leu) + L-leucine + ATP = L-leucyl-tRNA(Leu) + AMP + diphosphate
- LysS, Lysyl-tRNA synthetase (class I) (COG1384; EC 6.1.1.6): AM2010_RS03340 (WP_047805871.1, 542 aa)
  tRNA(Lys) + L-lysine + ATP = L-lysyl-tRNA(Lys) + AMP + diphosphate
- MetG, Methionyl-tRNA synthetase (COG0143; EC 6.1.1.10): AM2010_RS04815 (WP_047806108.1, 519 aa)
  tRNA(Met) + L-methionine + ATP = L-methionyl-tRNA(Met) + AMP + diphosphate
- PheS, Phenylalanyl-tRNA synthetase alpha subunit (COG0016; EC 6.1.1.20): AM2010_RS10545 (WP_047807026.1, 366 aa)
  tRNA(Phe) + L-phenylalanine + ATP = L-phenylalanyl-tRNA(Phe) + AMP + diphosphate + H(+)
- PheT, Phenylalanyl-tRNA synthetase beta subunit (COG0072; EC 6.1.1.20): AM2010_RS10540 (WP_047807025.1, 796 aa)
  tRNA(Phe) + L-phenylalanine + ATP = L-phenylalanyl-tRNA(Phe) + AMP + diphosphate + H(+)
- ProS, Prolyl-tRNA synthetase (COG0442; EC 6.1.1.15): AM2010_RS04625 (WP_047806081.1, 513 aa)
  tRNA(Pro) + L-proline + ATP = L-prolyl-tRNA(Pro) + AMP + diphosphate
- SerS, Seryl-tRNA synthetase (COG0172; EC 6.1.1.11): AM2010_RS01355 (WP_047805551.1, 424 aa)
  (1) tRNA(Ser) + L-serine + ATP = L-seryl-tRNA(Ser) + AMP + diphosphate + H(+). (2) tRNA(Sec) + L-serine + ATP = L-seryl-tRNA(Sec) + AMP + diphosphate + H(+)
- TrpS, Tryptophanyl-tRNA synthetase (COG0180; EC 6.1.1.2): AM2010_RS13555 (WP_047807521.1, 338 aa)
  tRNA(Trp) + L-tryptophan + ATP = L-tryptophyl-tRNA(Trp) + AMP + diphosphate + H(+)
- TyrS, Tyrosyl-tRNA synthetase (COG0162; EC 6.1.1.1): AM2010_RS04430 (WP_047806047.1, 409 aa)
  tRNA(Tyr) + L-tyrosine + ATP = L-tyrosyl-tRNA(Tyr) + AMP + diphosphate + H(+)
- ThrS, Threonyl-tRNA synthetase (COG0441; EC 6.1.1.3): AM2010_RS11840 (WP_047807240.1, 674 aa)
  tRNA(Thr) + L-threonine + ATP = L-threonyl-tRNA(Thr) + AMP + diphosphate + H(+)
- ValS, Valyl-tRNA synthetase (COG0525; EC 6.1.1.9): AM2010_RS14120 (WP_058350881.1, 997 aa)
  tRNA(Val) + L-valine + ATP = L-valyl-tRNA(Val) + AMP + diphosphate
Not found in this genome: AsnS (COG0017), GRS1 (COG0423), LysU (COG1190), SepRS (COG2024)
